# TGF-beta signaling pathway - Anopheles arabiensis
KEGG pathway aara04350
Organism: Anopheles arabiensis (Eukaryotes > Animals > Insects > Diptera)
Derived from the reference map by orthology, which does not show that the pathway is active here.
Class: Environmental Information Processing > Signal transduction

Interactions and regulation (reference wiring, genes placed by orthology):
  Actbeta activates tkv/sax.
  tkv/sax activates Mad by phosphorylation.
  tkv/sax binds wit and fra.
  120901508 [GREM] inhibits 120903362 [BMP7]/120906856 [BMP7].
  120903362 [BMP7]/120906856 [BMP7] activates wit.
  120905788 [NBL1] inhibits 120903362 [BMP7]/120906856 [BMP7].
  sog inhibits 120903362 [BMP7]/120906856 [BMP7].
  Mad activates Med.
  The complex of Med + Mad induces expression of emc.
  rl inhibits Mad and Smox.
  Smox activates Med.
  120899879 [TMEM53]/120899880 [TMEM53]/120902849 [TMEM53] inhibits Mad.
  MAN1 inhibits Mad and Smox.
  babo activates Smox by phosphorylation.
  Smurf inhibits babo.
  Sara dissociates from Smox.
  The complex of Med + Smox activates the complex of Dp + 120893234 [RBL1].
  The complex of Dp + 120893234 [RBL1] represses expression of Myc.
  The complex of 120903772 [SKP1] + Cul1 + 120898375 [RBX1] inhibits Smox.
  Snoo binds the complex of HDAC1 + Sin3A.
  The complex of Snoo + HDAC1 + Sin3A inhibits Med.
  120902146 [TGIF1] inhibits Smox.
  Actbeta activates put.
  sax activates Smox by phosphorylation.
  Rho1 activates 120906534 [ROCK1].
  mts/120905213 [PPP2R1]/120905230 [PPP2R1] activates S6k by dephosphorylation.

Genes:
  sog (120905511): dorsal-ventral patterning protein Sog [K04657]
  120905788: uncharacterized protein LOC120905788 [K19558]
  120901508: gremlin-1-like [K23318]
  Actbeta (120906366): inhibin beta chain [K22687]
  120903362: protein 60A-like [K16621]
  120906856: protein 60A-like isoform X1 [K16621]
  loh (120901723): thrombospondin type-1 domain-containing protein 4 [K23377]
  tkv (120899646): bone morphogenetic protein receptor type-1B isoform X1 [K13578; EC 2.7.11.30]
  sax (120904110): activin receptor type-1 isoform X1 [K04675; EC 2.7.11.30]
  wit (120899737): uncharacterized protein LOC120899737 [K04671; EC 2.7.11.30]
  fra (120893415): neogenin isoform X1 [K06766]
  babo (120900683): TGF-beta receptor type-1 isoform X1 [K04674; EC 2.7.11.30]
  put (120905642): activin receptor type-2A [K13596; EC 2.7.11.30]
  Mad (120900264): protein mothers against dpp isoform X1 [K04676]
  Smox (120901479): mothers against decapentaplegic homolog 3 [K23605]
  Med (120898788): mothers against decapentaplegic homolog 4 isoform X1 [K04501]
  Smurf (120904230): E3 ubiquitin-protein ligase Smurf1 isoform X1 [K04678; EC 2.3.2.26]
  Sara (120893954): zinc finger FYVE domain-containing protein 9 [K04679]
  120898375: RING-box protein 1A [K03868; EC 2.3.2.32]
  Cul1 (120899756): cullin-1 [K03347]
  120903772: S-phase kinase-associated protein 1-like [K03094]
  rl (120902746): mitogen-activated protein kinase 1 [K04371; EC 2.7.11.24]
  120899879: uncharacterized protein LOC120899879 isoform X1 [K28359]
  120899880: uncharacterized protein LOC120899880 [K28359]
  120902849: transmembrane protein 53-B [K28359]
  MAN1 (120897299): inner nuclear membrane protein Man1 [K19410]
  Rho1 (120895756): ras-like GTP-binding protein Rho1 isoform X1 [K04513]
  120906534: rho-associated protein kinase 1 [K04514; EC 2.7.11.39]
  120905213: serine/threonine-protein phosphatase PP2A 65 kDa regulatory subunit-like isoform X1 [K03456]
  120905230: LOW QUALITY PROTEIN: serine/threonine-protein phosphatase PP2A 65 kDa regulatory subunit-like [K03456]
  mts (120899693): serine/threonine-protein phosphatase PP2A [K04382; EC 3.1.3.16]
  S6k (120906826): ribosomal protein S6 kinase beta-2 isoform X1 [K04688; EC 2.7.11.1]
  emc (120895155): protein extra-macrochaetae [K17696]
  120893234: retinoblastoma family protein-like isoform X1 [K04681]
  Dp (120900224): uncharacterized protein LOC120900224 isoform X1 [K04683]
  nej (120905861): histone lysine acetyltransferase CREBBP isoform X1 [K04498; EC 2.3.1.48]
  Snoo (120905111): uncharacterized protein LOC120905111 [K26503]
  Sin3A (120901891): uncharacterized protein LOC120901891 isoform X1 [K11644]
  HDAC1 (120895714): histone deacetylase HDAC1 [K06067; EC 3.5.1.98]
  120902146: uncharacterized protein LOC120902146 isoform X1 [K19383]
  Myc (120905487): hornerin [K04377]
